DNA damage response > homologous recombination repair (HR) > Smc5-Smc6 complex > NSE2-SMC5-SMC6 subcomplex
Oryza sativa Japonica Group, MapMan bin assignment (MapMan store resource 541)

Identifier: 14.3.4.1
Parent bin: DNA damage response > homologous recombination repair (HR) > Smc5-Smc6 complex
Child terms with annotated genes: DNA damage response > homologous recombination repair (HR) > Smc5-Smc6 complex > NSE2-SMC5-SMC6 subcomplex > component SMC5 (1); DNA damage response > homologous recombination repair (HR) > Smc5-Smc6 complex > NSE2-SMC5-SMC6 subcomplex > SUMO-ligase component HYP2/NSE2 (1)

DNA damage response > homologous recombination repair (HR) > Smc5-Smc6 complex > NSE2-SMC5-SMC6 subcomplex > component SMC5 (1):
- LOC4339821 (structural maintenance of chromosomes protein 5)

DNA damage response > homologous recombination repair (HR) > Smc5-Smc6 complex > NSE2-SMC5-SMC6 subcomplex > SUMO-ligase component HYP2/NSE2 (1):
LOC4339616
